L-alanine degradation via transaminase pathway in Eimeria necatrix

Class: Amino-acid degradation. Proteins placed by automatic annotation (unreviewed entries).

Other members. Genes: ENH_00071330 (U6N2N9)
